A KEGG organism pathway
Organism: Thalassovita gelatinovora (Prokaryotes > Bacteria > Alphaproteobacteria > Thalassovita)
Projected from a reference pathway through KEGG orthologs, so not all of it need apply to this organism.

## Interactions and regulation (reference wiring, genes placed by orthology)
* Key: -> activation, -| inhibition, => induced expression, =| repressed expression, --- binding, -+- dissociation, ..> indirect effect, -/- lost interaction, ... state change.
* Orthophosphate is linked to the complex of HFZ77_02735 [pstB] + pstA + pstC + HFZ77_02720 [pstS]/HFZ77_11780 [pstS] (relation type not given)
* Nitrate/Nitrite/Cyanate is linked to the complex of HFZ77_18805 [nrtC] + HFZ77_18810 [nrtB] + HFZ77_18815 [nrtA] (relation type not given)
* Orthophosphoric monoester is linked to the complex of phnC/HFZ77_06010 [phnC] + phnE + phnD/HFZ77_06005 [phnD] (relation type not given)
* Spermidine/Putrescine is linked to the complex of HFZ77_09655 [potA]/HFZ77_17625 [potA] + HFZ77_09660 [potB]/HFZ77_17630 [potB] + HFZ77_09665 [potC]/HFZ77_17635 [potC] + HFZ77_09650 [potD]/HFZ77_17640 [potD] (relation type not given)
* Thiamine is linked to the complex of HFZ77_11010 [thiQ] + HFZ77_11005 [thiP] + HFZ77_11000 [thiB] (relation type not given)
* Fe3+ is linked to the complex of HFZ77_04650 [afuC]/HFZ77_11300 [afuC] + HFZ77_11295 [afuB]/HFZ77_18480 [afuB] + HFZ77_02420 [afuA]/HFZ77_11290 [afuA] (relation type not given)
* Molybdate is linked to the complex of modC + modB + modA (relation type not given)
* L-Amino acid is linked to the complex of HFZ77_15625 [aapP] + HFZ77_15620 [aapM] + HFZ77_15615 [aapQ] + HFZ77_15610 [aapJ] (relation type not given)
* Putrescine is linked to the complex of HFZ77_11115 [potI]/HFZ77_12855 [potI] + HFZ77_11105 [potG]/HFZ77_12865 [potG] + HFZ77_11100 [potF]/HFZ77_12850 [potF] + HFZ77_11110 [potH]/HFZ77_12860 [potH] (relation type not given)
* Betaine/Choline/L-Proline is linked to the complex of choV/HFZ77_17000 [proV] + choW/HFZ77_16995 [proW] + HFZ77_07005 [proX]/HFZ77_16990 [proX] (relation type not given)
* Betaine/Choline/L-Proline is linked to the complex of HFZ77_10635 [opuA] + HFZ77_10630 [opuBD]/HFZ77_10640 [opuBD] + HFZ77_10645 [opuC] (relation type not given)
* L-Valine/L-Leucine/L-Isoleucine is linked to the complex of HFZ77_02670 [livF] group (HFZ77_02670 [livF], HFZ77_04260 [livF], HFZ77_05105 [livF], HFZ77_09095 [livF], HFZ77_09720 [livF], HFZ77_09830 [livF], HFZ77_10675 [livF], HFZ77_17075 [livF]) + HFZ77_02675 [livG] group (HFZ77_02675 [livG], HFZ77_04265 [livG], HFZ77_05100 [livG], HFZ77_09120 [livG], HFZ77_09725 [livG], HFZ77_09835 [livG], HFZ77_10680 [livG], HFZ77_17070 [livG]) + HFZ77_02660 [livM] group (HFZ77_02660 [livM], HFZ77_09105 [livM], HFZ77_09710 [livM], HFZ77_09840 [livM], HFZ77_10665 [livM], HFZ77_17065 [livM]) + HFZ77_02665 [livH] group (HFZ77_02665 [livH], HFZ77_04270 [livH], HFZ77_05090 [livH], HFZ77_09115 [livH], HFZ77_09715 [livH], HFZ77_09845 [livH], HFZ77_10670 [livH], HFZ77_17060 [livH]) + HFZ77_02680 [livK] group (HFZ77_02680 [livK], HFZ77_04275 [livK], HFZ77_05085 [livK], HFZ77_09100 [livK], HFZ77_09730 [livK], HFZ77_09850 [livK], HFZ77_10685 [livK], HFZ77_16785 [livK], HFZ77_17085 [livK]) (relation type not given)
* Urea is linked to the complex of urtE + urtD + urtC + urtB + urtA/HFZ77_16750 [urtA] (relation type not given)
* Phospholipid is linked to the complex of HFZ77_06035 [mlaF]/HFZ77_18645 [mlaF] + HFZ77_06030 [mlaE]/HFZ77_18650 [mlaE] + HFZ77_10095 [mlaC] + mlaD/HFZ77_06040 [mlaD] (relation type not given)
* Adenosine/Inosine/Uridine is linked to the complex of HFZ77_17680 [bmpA]/HFZ77_17825 [bmpA] + HFZ77_17665 [nupC]/HFZ77_17835 [nupC] + HFZ77_17675 [nupA]/HFZ77_17845 [nupA] + HFZ77_17670 [nupB]/HFZ77_17840 [nupB] (relation type not given)
* sn-Glycerol 3-phosphate is linked to the complex of ugpC + HFZ77_03325 [ugpE] + HFZ77_03320 [ugpA] + HFZ77_03315 [ugpB] (relation type not given)

## Genes
* HFZ77_18815: ABC transporter substrate-binding protein [K15576]
* HFZ77_18810: ABC transporter permease [K15577]
* HFZ77_18805: ABC transporter ATP-binding protein [K15578; EC 7.3.2.4]
* modA (HFZ77_07780): molybdate ABC transporter substrate-binding protein [K02020]
* modB (HFZ77_07785): molybdate ABC transporter permease subunit [K02018]
* modC (HFZ77_07790): molybdenum ABC transporter ATP-binding protein [K02017; EC 7.3.2.5]
* HFZ77_02420: Fe(3+) ABC transporter substrate-binding protein [K02012]
* HFZ77_11290: ABC transporter substrate-binding protein [K02012]
* HFZ77_11295: iron ABC transporter permease [K02011]
* HFZ77_18480: iron ABC transporter permease [K02011]
* HFZ77_04650: ABC transporter ATP-binding protein [K02010; EC 7.2.2.7]
* HFZ77_11300: ABC transporter ATP-binding protein [K02010; EC 7.2.2.7]
* HFZ77_11000: thiamine ABC transporter substrate binding subunit [K02064]
* HFZ77_11005: thiamine/thiamine pyrophosphate ABC transporter permease ThiP [K02063]
* HFZ77_11010: ATP-binding cassette domain-containing protein [K02062; EC 7.6.2.15]
* HFZ77_09650: extracellular solute-binding protein [K11069]
* HFZ77_17640: extracellular solute-binding protein [K11069]
* HFZ77_09665: ABC transporter permease [K11070]
* HFZ77_17635: ABC transporter permease [K11070]
* HFZ77_09660: ABC transporter permease [K11071]
* HFZ77_17630: ABC transporter permease [K11071]
* HFZ77_09655: ABC transporter ATP-binding protein [K11072; EC 7.6.2.11]
* HFZ77_17625: ABC transporter ATP-binding protein [K11072; EC 7.6.2.11]
* HFZ77_11100: polyamine ABC transporter substrate-binding protein [K11073]
* HFZ77_12850: extracellular solute-binding protein [K11073]
* HFZ77_11115: ABC transporter permease subunit [K11074]
* HFZ77_12855: ABC transporter permease subunit [K11074]
* HFZ77_11110: ABC transporter permease subunit [K11075]
* HFZ77_12860: ABC transporter permease subunit [K11075]
* HFZ77_11105: ABC transporter ATP-binding protein [K11076; EC 7.6.2.16]
* HFZ77_12865: ABC transporter ATP-binding protein [K11076; EC 7.6.2.16]
* HFZ77_07005: choline ABC transporter substrate-binding protein [K02002]
* HFZ77_16990: ABC transporter substrate-binding protein [K02002]
* choW (HFZ77_07010): choline ABC transporter permease subunit [K02001]
* HFZ77_16995: ABC transporter permease subunit [K02001]
* choV (HFZ77_07015): choline ABC transporter ATP-binding protein [K02000; EC 7.6.2.9]
* HFZ77_17000: betaine/proline/choline family ABC transporter ATP-binding protein [K02000; EC 7.6.2.9]
* HFZ77_10645: ABC transporter substrate-binding protein [K05845]
* HFZ77_10630: ABC transporter permease [K05846]
* HFZ77_10640: ABC transporter permease [K05846]
* HFZ77_10635: ABC transporter ATP-binding protein [K05847; EC 7.6.2.9]
* HFZ77_10095: ABC transporter substrate-binding protein [K07323]
* mlaD (HFZ77_05165): outer membrane lipid asymmetry maintenance protein MlaD [K02067]
* HFZ77_06040: MCE family protein [K02067]
* HFZ77_06030: MlaE family lipid ABC transporter permease subunit [K02066]
* HFZ77_18650: ABC transporter permease [K02066]
* HFZ77_06035: ABC transporter ATP-binding protein [K02065]
* HFZ77_18645: ATP-binding cassette domain-containing protein [K02065]
* HFZ77_17680: BMP family ABC transporter substrate-binding protein [K07335]
* HFZ77_17825: BMP family ABC transporter substrate-binding protein [K07335]
* HFZ77_17670: ABC transporter permease [K23535]
* HFZ77_17840: ABC transporter permease [K23535]
* HFZ77_17665: ABC transporter permease [K23536]
* HFZ77_17835: ABC transporter permease [K23536]
* HFZ77_17675: ABC transporter ATP-binding protein [K23537]
* HFZ77_17845: ABC transporter ATP-binding protein [K23537]
* HFZ77_03315: extracellular solute-binding protein [K05813]
* HFZ77_03320: ABC transporter permease subunit [K05814]
* HFZ77_03325: ABC transporter permease subunit [K05815]
* ugpC (HFZ77_03330): sn-glycerol-3-phosphate ABC transporter ATP-binding protein UgpC [K05816; EC 7.6.2.10]
* HFZ77_02720: phosphonate ABC transporter substrate-binding protein [K02040]
* HFZ77_11780: OmpA family protein [K02040]
* pstC (HFZ77_02725): phosphate ABC transporter permease subunit PstC [K02037]
* pstA (HFZ77_02730): phosphate ABC transporter permease PstA [K02038]
* HFZ77_02735: phosphate ABC transporter ATP-binding protein [K02036; EC 7.3.2.1]
* HFZ77_06005: PhnD/SsuA/transferrin family substrate-binding protein [K02044]
* phnD (HFZ77_12140): phosphonate ABC transporter substrate-binding protein [K02044]
* phnE (HFZ77_06015): phosphonate ABC transporter, permease protein PhnE [K02042]
* phnE (HFZ77_12130): phosphonate ABC transporter, permease protein PhnE [K02042]
* phnE (HFZ77_12135): phosphonate ABC transporter, permease protein PhnE [K02042]
* HFZ77_06010: ATP-binding cassette domain-containing protein [K02041; EC 7.3.2.2]
* phnC (HFZ77_12145): phosphonate ABC transporter ATP-binding protein [K02041; EC 7.3.2.2]
* HFZ77_15610: amino acid ABC transporter substrate-binding protein [K09969]
* HFZ77_15615: ABC transporter permease subunit [K09970]
* HFZ77_15620: amino acid ABC transporter permease [K09971]
* HFZ77_15625: amino acid ABC transporter ATP-binding protein [K09972; EC 7.4.2.1]
* HFZ77_02680: ABC transporter substrate-binding protein [K01999]
* HFZ77_04275: ABC transporter substrate-binding protein [K01999]
* HFZ77_05085: ABC transporter substrate-binding protein [K01999]
* HFZ77_09100: ABC transporter substrate-binding protein [K01999]
* HFZ77_09730: ABC transporter substrate-binding protein [K01999]
* HFZ77_09850: branched-chain amino acid ABC transporter substrate-binding protein [K01999]
* HFZ77_10685: ABC transporter substrate-binding protein [K01999]
* HFZ77_16785: transporter substrate-binding domain-containing protein [K01999]
* HFZ77_17085: ABC transporter substrate-binding protein [K01999]
* HFZ77_02665: branched-chain amino acid ABC transporter permease [K01997]
* HFZ77_04270: ABC transporter permease [K01997]
* HFZ77_05090: branched-chain amino acid ABC transporter permease [K01997]
* HFZ77_09115: branched-chain amino acid ABC transporter permease [K01997]
* HFZ77_09715: branched-chain amino acid ABC transporter permease [K01997]
* HFZ77_09845: branched-chain amino acid ABC transporter permease [K01997]
* HFZ77_10670: branched-chain amino acid ABC transporter permease [K01997]
* HFZ77_17060: branched-chain amino acid ABC transporter permease [K01997]
* HFZ77_02660: branched-chain amino acid ABC transporter permease [K01998]
* HFZ77_09105: branched-chain amino acid ABC transporter permease [K01998]
* HFZ77_09710: branched-chain amino acid ABC transporter permease [K01998]
* HFZ77_09840: branched-chain amino acid ABC transporter permease [K01998]
* HFZ77_10665: branched-chain amino acid ABC transporter permease [K01998]
* HFZ77_17065: branched-chain amino acid ABC transporter permease [K01998]
* HFZ77_02675: ABC transporter ATP-binding protein [K01995]
* HFZ77_04265: ABC transporter ATP-binding protein [K01995]
* HFZ77_05100: ABC transporter ATP-binding protein [K01995]
* HFZ77_09120: ABC transporter ATP-binding protein [K01995]
* HFZ77_09725: ABC transporter ATP-binding protein [K01995]
* HFZ77_09835: ABC transporter ATP-binding protein [K01995]
* HFZ77_10680: ABC transporter ATP-binding protein [K01995]
* HFZ77_17070: ABC transporter ATP-binding protein [K01995]
* HFZ77_02670: ABC transporter ATP-binding protein [K01996]
* HFZ77_04260: ABC transporter ATP-binding protein [K01996]
* HFZ77_05105: ABC transporter ATP-binding protein [K01996]
* HFZ77_09095: ABC transporter ATP-binding protein [K01996]
* HFZ77_09720: ABC transporter ATP-binding protein [K01996]
* HFZ77_09830: ABC transporter ATP-binding protein [K01996]
* HFZ77_10675: ABC transporter ATP-binding protein [K01996]
* HFZ77_17075: ABC transporter ATP-binding protein [K01996]
* urtA (HFZ77_09295): urea ABC transporter substrate-binding protein [K11959]
* HFZ77_16750: transporter substrate-binding protein [K11959]
* urtB (HFZ77_09290): urea ABC transporter permease subunit UrtB [K11960]
* urtB (HFZ77_16755): urea ABC transporter permease subunit UrtB [K11960]
* urtC (HFZ77_09285): urea ABC transporter permease subunit UrtC [K11961]
* urtC (HFZ77_16760): urea ABC transporter permease subunit UrtC [K11961]
* urtD (HFZ77_09280): urea ABC transporter ATP-binding protein UrtD [K11962]
* urtD (HFZ77_16765): urea ABC transporter ATP-binding protein UrtD [K11962]
* urtE (HFZ77_09275): urea ABC transporter ATP-binding subunit UrtE [K11963]
* urtE (HFZ77_16770): urea ABC transporter ATP-binding subunit UrtE [K11963]
* HFZ77_14740: ABC transporter substrate-binding protein [K13893]

This pathway is ABC transporters - Thalassovita gelatinovora.
KEGG pathway tgl02010
Class: Environmental Information Processing > Membrane transport
